# DNA replication - Vreelandella alkaliphila
KEGG pathway halk03030
Organism: Vreelandella alkaliphila (Prokaryotes > Bacteria > other Gammaproteobacteria > Vreelandella)
Derived from the reference map by orthology, which does not show that the pathway is active here.
Class: Genetic Information Processing > Replication and repair

A complex network of interacting proteins and enzymes is required for DNA replication. Generally, DNA replication follows a multistep enzymatic pathway. At the DNA replication fork, a DNA helicase (DnaB or MCM complex) precedes the DNA synthetic machinery and unwinds the duplex parental DNA in cooperation with the SSB or RPA. On the leading strand, replication occurs continuously in a 5 to 3 direction, whereas on the lagging strand, DNA replication occurs discontinuously by synthesis and joining of short Okazaki fragments. In prokaryotes, the leading strand replication apparatus consists of a DNA polymerase (pol III core), a sliding clamp (beta), and a clamp loader (gamma delta complex). The DNA primase (DnaG) is needed to form RNA primers. Normally, during replication of the lagging-strand DNA template, an RNA primer is removed either by an RNase H or by the 5 to 3 exonuclease activity of DNA pol I, and the DNA ligase joins the Okazaki fragments. In eukaryotes, three DNA polymerases (alpha, delta, and epsilon) have been identified. DNA primase forms a permanent complex with DNA polymerase alpha. PCNA and RFC function as a clamp and a clamp loader. FEN 1 and RNase H1 remove the RNA from the Okazaki fragments and DNA ligase I joins the DNA.

Genes:
* CUU95_09925: DNA polymerase III subunit epsilon [K02342; EC 2.7.7.7]
* CUU95_10680: DNA polymerase III subunit epsilon [K02342; EC 2.7.7.7]
* CUU95_14780: DNA polymerase III subunit epsilon [K02342; EC 2.7.7.7]
* CUU95_15605: DNA polymerase III subunit epsilon [K02342; EC 2.7.7.7]
* CUU95_15645: DNA polymerase III subunit epsilon [K02342; EC 2.7.7.7]
* CUU95_18195: transposase [K02342; EC 2.7.7.7]
* CUU95_03320: DNA polymerase III subunit alpha [K02337; EC 2.7.7.7]
* CUU95_17940: DNA polymerase III subunit gamma/tau [K02343; EC 2.7.7.7]
* holB (CUU95_13765): DNA polymerase III subunit delta' [K02341; EC 2.7.7.7]
* CUU95_16490: DNA polymerase III subunit delta [K02340; EC 2.7.7.7]
* CUU95_03180: DNA polymerase III subunit chi [K02339; EC 2.7.7.7]
* CUU95_05870: DNA polymerase III subunit beta [K02338; EC 2.7.7.7]
* CUU95_11950: replicative DNA helicase [K02314; EC 5.6.2.3]
* CUU95_10620: DNA primase [K02316; EC 2.7.7.101]
* CUU95_05200: single-stranded DNA-binding protein [K03111]
* CUU95_15650: ribonuclease HI [K03469; EC 3.1.26.4]
* CUU95_03325: ribonuclease HII [K03470; EC 3.1.26.4]
* CUU95_09255: DNA polymerase I [K02335; EC 2.7.7.7]
* ligA (CUU95_02275): DNA ligase [K01972; EC 6.5.1.2]
* CUU95_05600: NAD-dependent DNA ligase LigB [K01972; EC 6.5.1.2]
